LPS lipid A biosynthesis in Kushneria phyllosphaerae

Class: Bacterial outer membrane biogenesis. Proteins placed by automatic annotation (unreviewed entries).

Member: glucosamine-1-phosphate N-acetyltransferase (EC 2.3.1.157); UDP-N-acetylglucosamine diphosphorylase (EC 2.7.7.23). Genes: glmU (KSP9073_00323, A0A2R8CHH6)
  alpha-D-glucosamine 1-phosphate + acetyl-CoA = N-acetyl-alpha-D-glucosamine 1-phosphate + CoA + H(+) [RHEA:13725]
  N-acetyl-alpha-D-glucosamine 1-phosphate + UTP + H(+) = UDP-N-acetyl-alpha-D-glucosamine + diphosphate [RHEA:13509]
Member: UDP-3-O-(3-hydroxymyristoyl)glucosamine N-acyltransferase (EC 2.3.1.191). Genes: lpxD (KSP9073_02213, A0A2R8CMQ0)
  a UDP-3-O-[(3R)-3-hydroxyacyl]-alpha-D-glucosamine + a (3R)-hydroxyacyl-[ACP] = a UDP-2-N,3-O-bis[(3R)-3-hydroxyacyl]-alpha-D-glucosamine + holo-[ACP] + H(+) [RHEA:53836]
Member: lipid-A-disaccharide synthase (EC 2.4.1.182). Genes: lpxB (KSP9073_02216, A0A2R8CMX8)
  a lipid X + a UDP-2-N,3-O-bis[(3R)-3-hydroxyacyl]-alpha-D-glucosamine = a lipid A disaccharide + UDP + H(+) [RHEA:67828]
